A KEGG organism pathway
Organism: Clostridium cellulosi (Prokaryotes > Bacteria > Clostridia > unclassified Oscillospiraceae)
Derived from the reference map by orthology, which does not show that the pathway is active here.

[Reaction sequence 1]
(1) 5-(2-Hydroxyethyl)-4-methylthiazole => 4-Methyl-5-(2-phosphooxyethyl)thiazole. ATP + 5-(2-Hydroxyethyl)-4-methylthiazole <=> ADP + 4-Methyl-5-(2-phosphooxyethyl)thiazole (R04448, EC 2.7.1.50). Catalysed by hydroxyethylthiazole kinase: thiM (CCDG5_1846).
(2) New starting compound: 4-Amino-5-hydroxymethyl-2-methylpyrimidine => 4-Amino-2-methyl-5-(phosphooxymethyl)pyrimidine. ATP + 4-Amino-5-hydroxymethyl-2-methylpyrimidine <=> ADP + 4-Amino-2-methyl-5-(phosphooxymethyl)pyrimidine (R03471, EC 2.7.1.49). Catalysed by hydroxymethylpyrimidine/phosphomethylpyrimidine kinase: thiDE (CCDG5_1848).
(3) 4-Amino-2-methyl-5-(phosphooxymethyl)pyrimidine => 4-Amino-5-hydroxymethyl-2-methylpyrimidine diphosphate. ATP + 4-Amino-2-methyl-5-(phosphooxymethyl)pyrimidine <=> ADP + 4-Amino-5-hydroxymethyl-2-methylpyrimidine diphosphate (R04509, EC 2.7.4.7). Catalysed by hydroxymethylpyrimidine/phosphomethylpyrimidine kinase: thiDE.
(4) 4-Amino-5-hydroxymethyl-2-methylpyrimidine diphosphate + 4-Methyl-5-(2-phosphooxyethyl)thiazole => Thiamin monophosphate. 4-Amino-5-hydroxymethyl-2-methylpyrimidine diphosphate + 4-Methyl-5-(2-phosphooxyethyl)thiazole <=> Diphosphate + Thiamin monophosphate (R03223, EC 2.5.1.3). Catalysed by thiamine-phosphate pyrophosphorylase: CCDG5_1405, thiE (CCDG5_1845).

[Reaction sequence 2 (genes listed for only part of it)]
(1) Sulfur-carrier protein => Adenylyl-[sulfur-carrier protein]. Sulfur-carrier protein + ATP <=> Adenylyl-[sulfur-carrier protein] + Diphosphate (R07459, EC 2.7.7.73). Catalysed by sulfur carrier protein ThiS adenylyltransferase: CCDG5_1408.
(2) Adenylyl-[sulfur-carrier protein] => Thiocarboxy-[sulfur-carrier protein]. [Enzyme]-S-sulfanylcysteine + Adenylyl-[sulfur-carrier protein] + Reduced acceptor <=> AMP + Thiocarboxy-[sulfur-carrier protein] + [Enzyme]-cysteine + Acceptor (R07461, EC 2.8.1.4). Catalysed by tRNA uracil 4-sulfurtransferase: thiI (CCDG5_1785).
(3) New starting compound: L-Tyrosine => Iminoglycine. L-Tyrosine + S-Adenosyl-L-methionine + Reduced acceptor <=> Iminoglycine + 4-Cresol + 5'-Deoxyadenosine + L-Methionine + Acceptor (R10246, EC 4.1.99.19). Catalysed by 2-iminoacetate synthase: CCDG5_0123, CCDG5_1406.
(4) 1-Deoxy-D-xylulose 5-phosphate + Iminoglycine + Thiocarboxy-[sulfur-carrier protein] => 2-[(2R,5Z)-2-Carboxy-4-methylthiazol-5(2H)-ylidene]ethyl phosphate. 1-Deoxy-D-xylulose 5-phosphate + Iminoglycine + Thiocarboxy-[sulfur-carrier protein] <=> 2-[(2R,5Z)-2-Carboxy-4-methylthiazol-5(2H)-ylidene]ethyl phosphate + Sulfur-carrier protein + 2 H2O (R10247, EC 2.8.1.10). Catalysed by thiazole synthase: thiG (CCDG5_1407).
(5) 2-[(2R,5Z)-2-Carboxy-4-methylthiazol-5(2H)-ylidene]ethyl phosphate => 2-(2-Carboxy-4-methylthiazol-5-yl)ethyl phosphate. Reaction R09977. No gene is listed for this step.
(6) New starting compound: Aminoimidazole ribotide => 4-Amino-2-methyl-5-(phosphooxymethyl)pyrimidine. Aminoimidazole ribotide + S-Adenosyl-L-methionine <=> 4-Amino-2-methyl-5-(phosphooxymethyl)pyrimidine + 5'-Deoxyadenosine + L-Methionine + Formate + CO (R03472, EC 4.1.99.17). Catalysed by phosphomethylpyrimidine synthase: thiC (CCDG5_1847).
(7) 4-Amino-2-methyl-5-(phosphooxymethyl)pyrimidine => 4-Amino-5-hydroxymethyl-2-methylpyrimidine diphosphate. Reaction R04509 (thiDE), as in step 3 of reaction sequence 1.
(8) 4-Amino-5-hydroxymethyl-2-methylpyrimidine diphosphate + 2-(2-Carboxy-4-methylthiazol-5-yl)ethyl phosphate => Thiamin monophosphate. 4-Amino-5-hydroxymethyl-2-methylpyrimidine diphosphate + 2-(2-Carboxy-4-methylthiazol-5-yl)ethyl phosphate <=> Thiamin monophosphate + Diphosphate + CO2 (R10712, EC 2.5.1.3). Catalysed by thiamine-phosphate pyrophosphorylase: CCDG5_1405, thiE.
(9) Thiamin monophosphate => Thiamin diphosphate. Reaction R00617. No gene is listed for this step.

[Further reactions]
  Thiamin monophosphate => Thiamine. Thiamin monophosphate + H2O <=> Thiamine + Orthophosphate (R02135, EC 3.1.3.100). Catalysed by ribosome biogenesis GTPase / thiamine phosphate phosphatase: rsgA (CCDG5_1287).
  Thiamine => Thiamin diphosphate. ATP + Thiamine <=> AMP + Thiamin diphosphate (R00619, EC 2.7.6.2). Catalysed by thiamine pyrophosphokinase: CCDG5_1286.
  Thiamin diphosphate => Thiamin monophosphate. Thiamin diphosphate + H2O <=> Thiamin monophosphate + Orthophosphate (R00615, EC 3.6.1.-). Catalysed by ribosome biogenesis GTPase / thiamine phosphate phosphatase: rsgA.
  Thiamin diphosphate => Thiamin triphosphate. Thiamin diphosphate + ADP <=> Thiamin triphosphate + AMP (R11319, EC 2.7.4.3). Catalysed by adenylate kinase: adk (CCDG5_0202).
  D-Glyceraldehyde 3-phosphate + Pyruvate => 1-Deoxy-D-xylulose 5-phosphate. Pyruvate + D-Glyceraldehyde 3-phosphate <=> 1-Deoxy-D-xylulose 5-phosphate + CO2 (R05636, EC 2.2.1.7). Catalysed by 1-deoxy-D-xylulose-5-phosphate synthase: dxs (CCDG5_1056).
  [Enzyme]-cysteine + L-Cysteine => [Enzyme]-S-sulfanylcysteine. [Enzyme]-cysteine + L-Cysteine <=> [Enzyme]-S-sulfanylcysteine + L-Alanine (R07460, EC 2.8.1.7). Catalysed by cysteine desulfurase: iscS1 (CCDG5_0687), CCDG5_0959, iscS3 (CCDG5_1786).

Name of this pathway: Thiamine metabolism - Clostridium cellulosi
KEGG pathway ccel00730
Class: Metabolism > Metabolism of cofactors and vitamins

[Modules complete in this genome]
  Thiamine salvage pathway, HMP/HET => TMP (M00899)
